# Fatty acid degradation - Schistosoma haematobium (urinary blood fluke)
KEGG pathway shx00071
Organism: Schistosoma haematobium (urinary blood fluke) (Eukaryotes > Animals > other Protostomes > Flatworms)
Derived from the reference map by orthology, which does not show that the pathway is active here.
Class: Metabolism > Lipid metabolism

[Reactions]
Hexadecanoic acid <=> Palmitoyl-CoA. ATP + Hexadecanoic acid + CoA <=> AMP + Palmitoyl-CoA + Diphosphate (R01280, EC 6.2.1.3). Catalysed by long-chain-fatty-acid---CoA ligase: ACSL4_1 (MS3_00003879), ACSL6_5 (MS3_00004268), ACSL6_10 (MS3_00010334), ACSL5_1 (MS3_00010378).
Primary alcohol <=> Aldehyde. Primary alcohol + NAD+ <=> Aldehyde + NADH + H+ (R00623, EC 1.1.1.1). Catalysed by S-(hydroxymethyl)glutathione dehydrogenase / alcohol dehydrogenase: ADH5_1 (MS3_00003151).
Aldehyde <=> Fatty acid. Aldehyde + NAD+ + H2O <=> Fatty acid + NADH + H+ (R00631, EC 1.2.1.3). Catalysed by aldehyde dehydrogenase (NAD+): ALDH1B1 (MS3_00008074); aldehyde dehydrogenase family 9 member A1: ALDH9A1_3 (MS3_00009869).

[Modules complete in this genome]
beta-Oxidation, acyl-CoA synthesis (M00086)
